Organism: Pomatorhinus ruficollis. Proteins placed by automatic annotation (unreviewed entries).

Sub-pathway: N-acetylputrescine from putrescine
Step 1 of 1: diamine N-acetyltransferase (EC 2.3.1.57). Genes: Sat1 (PORRUF_R11523, A0A7L4INV9)
  an alkane-alpha,omega-diamine + acetyl-CoA = an N-acetylalkane-alpha,omega-diamine + CoA + H(+) [RHEA:11116]
  spermidine + acetyl-CoA = N(1)-acetylspermidine + CoA + H(+) [RHEA:28150]
  spermine + acetyl-CoA = N(1)-acetylspermine + CoA + H(+) [RHEA:33099]

Pathway: putrescine degradation (amine and polyamine degradation) in Pomatorhinus ruficollis.
